Organism: Macaca mulatta

Receptors in cell-cell communication lists:
1. CD48: listed by ConnectomeDB2025; inferred from the human pair; PMID 12356317
2. CD58: listed by ConnectomeDB2025; inferred from the human pair; PMID 29904386, 7520278
3. CD59: listed by ConnectomeDB2025; inferred from the human pair; PMID 1385156

Ligand: CD2